Organism: Marininema mesophilum. Proteins placed by automatic annotation (unreviewed entries).

Member: phenylacetate--CoA ligase (EC 6.2.1.30). Genes: SAMN05444487_112106 (A0A1H3A2X8)
  2-phenylacetate + ATP + CoA = phenylacetyl-CoA + AMP + diphosphate [RHEA:20956]

Pathway: phenylacetate degradation (aromatic compound metabolism) in Marininema mesophilum.
